Organism: Trifolium pratense
Source: MapMan bin assignment (PLAZA 5.0)

Genes assigned to this bin (1):
- TPR.G25402

MapMan bin: Cell cycle organisation > DNA replication > preinitiation > MCM replicative DNA helicase complex > component MCM2
Identifier: 13.2.1.2.1
Parent bin: Cell cycle organisation > DNA replication > preinitiation > MCM replicative DNA helicase complex
